Pathway: Hepatocellular carcinoma - Muntiacus reevesi (Reeves' muntjac)
KEGG pathway mree05225
Organism: Muntiacus reevesi (Reeves' muntjac) (Eukaryotes > Animals > Mammals > Artiodactyla)
Derived from the reference map by orthology, which does not show that the pathway is active here.
Class: Human Diseases > Cancer: specific types

## Interactions and regulation (reference wiring, genes placed by orthology)
Key: -> activation, -| inhibition, => induced expression, =| repressed expression, --- binding, -+- dissociation, ..> indirect effect, -/- lost interaction, ... state change.
TGFA -> EGFR
EGFR -> SHC1 group (SHC1, SHC2, SHC3, SHC4); PIK3CD group (PIK3CD, PIK3CB, PIK3CA, PIK3R1, PIK3R3, PIK3R2)
EGFR -> PLCG1/PLCG2 (indirect effect)
SHC1 group -> GRB2
GRB2 -> SOS1/SOS2
SOS1/SOS2 -> HRAS/KRAS/NRAS
HRAS/KRAS/NRAS -> ARAF/BRAF/RAF1
ARAF/BRAF/RAF1 -> MAP2K1/MAP2K2 (phosphorylation)
MAP2K1/MAP2K2 -> MAPK1/MAPK3 (phosphorylation)
PLCG1/PLCG2 -> D-myo-Inositol 1,4,5-trisphosphate; Diacylglycerol
Diacylglycerol -> PRKCA/PRKCB/PRKCG
PRKCA/PRKCB/PRKCG -> ELK1
PIK3CD group -> Phosphatidylinositol-3,4,5-trisphosphate
Phosphatidylinositol-3,4,5-trisphosphate -> AKT1/AKT2/AKT3
AKT1/AKT2/AKT3 -> MTOR (indirect effect)
AKT1/AKT2/AKT3 -| BAD
BAD -| 136157257 [BCL2L1]/136164036 [BCL2L1]
MTOR -> RPS6KB1/RPS6KB2
Calcium cation -> PRKCA/PRKCB/PRKCG
RB1 -/- E2F1/E2F2/E2F3
IGF2 -> IGF1R
IGF1R -> SHC1 group; PIK3CD group
TERT -> DNA
TP53 -/- CDKN1A; GADD45A/GADD45B/GADD45G; BAX; BAK1; DDB2; POLK
136148669 [CDKN2A] -/- the complex of CDK4/CDK6 + CCND1
the complex of CDK4/CDK6 + CCND1 phosphorylates RB1
RB1 -+- E2F1/E2F2/E2F3
TGFB1/TGFB2/TGFB3 -> the complex of TGFBR1 + TGFBR2
the complex of TGFBR1 + TGFBR2 -/- SMAD2/SMAD3
SMAD2/SMAD3 --- SMAD4
WNT1 group (WNT1, WNT2B, WNT2, WNT4, WNT5B, WNT5A, WNT6, WNT7A, WNT7B, WNT8B, WNT9B, WNT9A, WNT10A, WNT10B, WNT11, WNT16) -> the complex of LRP5/LRP6 + FZD7 group (FZD7, FZD1, FZD2, FZD3, FZD4, FZD8, FZD5, FZD6, FZD10, FZD9)
FZD7 group -> DVL2/DVL1/DVL3
DVL2/DVL1/DVL3 --- FRAT2
DVL2/DVL1/DVL3 -| GSK3B
Superoxide -| KEAP1
KEAP1 -| NFE2L2
Acrolein -| KEAP1
Hydroperoxyl radical -| KEAP1
4-Hydroxynonenal -| KEAP1
the complex of AXIN1/AXIN2 + APC2/APC + GSK3B -| CTNNB1 (phosphorylation)
Hydrogen peroxide -| KEAP1
Nitric oxide -| KEAP1
CTNNB1 -> TCF7 group (TCF7, TCF7L1, TCF7L2, LEF1)
TCF7 group => MYC; CCND1
Hydroxyl radical -| KEAP1
NFE2L2 => HMOX1; NQO1; GSTP1/136168871 [GSTP]; TXNRD2/TXNRD3/TXNRD1
HGF -> MET
MET -> GRB2; GAB1
GAB1 -> PIK3CD group
AKT1/AKT2/AKT3 -| BAD (phosphorylation)
the complex of ARID1A/ARID1B + ACTG1/ACTB + PHF10/DPF1/DPF3 + ACTL6A/ACTL6B + SMARCD2/SMARCD1/SMARCD3 + SMARCE1 --- the complex of SMARCB1 + SMARCC1/SMARCC2 + SMARCA2/SMARCA4
the complex of SMARCB1 + SMARCC1/SMARCC2 + SMARCA2/SMARCA4 --- the complex of ARID2 + PBRM1 + SMARCE1 + ACTG1/ACTB + ACTL6A/ACTL6B + SMARCD2/SMARCD1/SMARCD3 + PHF10/DPF1/DPF3

## Genes
WNT2B (136147521): wingless-type MMTV integration site family, member 2 [K00182]
WNT2 (136170624): wingless-type MMTV integration site family, member 2 [K00182]
NQO1 (136161128): NAD(P)H dehydrogenase (quinone) [K00355; EC 1.6.5.2]
WNT4 (136163075): wingless-type MMTV integration site family, member 4 [K00408]
WNT5B (136160245): wingless-type MMTV integration site family, member 5 [K00444]
WNT5A (136166737): wingless-type MMTV integration site family, member 5 [K00444]
WNT6 (136163213): wingless-type MMTV integration site family, member 6 [K00445]
HMOX1 (136170469): heme oxygenase 1 [K00510; EC 1.14.14.18]
WNT7A (136167875): wingless-type MMTV integration site family, member 7 [K00572]
WNT7B (136175081): wingless-type MMTV integration site family, member 7 [K00572]
WNT8B (136159028): protein Wnt-8b [K00714]
PIK3CD (136168397): phosphatidylinositol-4,5-bisphosphate 3-kinase catalytic subunit alpha/beta/delta [K00922; EC 2.7.1.153]
PIK3CB (136173277): phosphatidylinositol-4,5-bisphosphate 3-kinase catalytic subunit alpha/beta/delta [K00922; EC 2.7.1.153]
PIK3CA (136173768): phosphatidylinositol-4,5-bisphosphate 3-kinase catalytic subunit alpha/beta/delta [K00922; EC 2.7.1.153]
WNT9B (136149325): wingless-type MMTV integration site family, member 9 [K01064]
WNT9A (136155513): wingless-type MMTV integration site family, member 9 [K01064]
PLCG1 (136159600): phosphatidylinositol phospholipase C, gamma-1 [K01116; EC 3.1.4.11]
WNT10A (136163212): wingless-type MMTV integration site family, member 10 [K01357]
WNT10B (136166092): wingless-type MMTV integration site family, member 10 [K01357]
WNT11 (136174832): wingless-type MMTV integration site family, member 11 [K01384]
WNT16 (136170518): wingless-type MMTV integration site family, member 16 [K01558]
APC2 (136156085): adenomatosis polyposis coli protein [K02085]
APC (136172340): adenomatosis polyposis coli protein [K02085]
CDK4 (136167276): cyclin-dependent kinase 4 [K02089; EC 2.7.11.22]
CDK6 (136170451): cyclin-dependent kinase 6 [K02091; EC 2.7.11.22]
CTNNB1 (136166600): catenin beta 1 [K02105]
AXIN1 (136160367): axin 1 [K02157]
BAD (136169687): Bcl-2-antagonist of cell death [K02158]
BAX (136158867): apoptosis regulator BAX [K02159]
FZD2 (136149161): frizzled 2 [K02235]
FZD3 (136148310): frizzled 3 [K02329]
DVL2 (136150048): segment polarity protein dishevelled [K02353]
DVL1 (136168472): segment polarity protein dishevelled [K02353]
DVL3 (136173255): segment polarity protein dishevelled [K02353]
FZD4 (136169103): frizzled 4 [K02354]
FZD8 (136159187): frizzled 5/8 [K02375]
FZD5 (136164959): frizzled 5/8 [K02375]
FZD6 (136145078): frizzled 6 [K02376]
FZD7 (136164992): frizzled 1/7 [K02432]
FZD1 (136170421): frizzled 1/7 [K02432]
TCF7 (136167824): transcription factor 7 [K02620]
PIK3R1 (136146704): phosphoinositide-3-kinase regulatory subunit alpha/beta/delta [K02649]
PIK3R3 (136152603): phosphoinositide-3-kinase regulatory subunit alpha/beta/delta [K02649]
PIK3R2 (136155561): phosphoinositide-3-kinase regulatory subunit alpha/beta/delta [K02649]
PRKCA (136150080): classical protein kinase C alpha type [K02677; EC 2.7.11.13]
HRAS (136168910): (RefSeq) GTPase HRas isoform X1 [K02833]
FZD10 (136145989): frizzled 9/10 [K02842]
FZD9 (136158574): frizzled 9/10 [K02842]
LRP5 (136169817): low density lipoprotein receptor-related protein 5/6 [K03068]
LRP6 (136172059): low density lipoprotein receptor-related protein 5/6 [K03068]
GSK3B (136173713): glycogen synthase kinase 3 beta [K03083; EC 2.7.11.26]
FRAT2 (136160015): frequently rearranged in advanced T-cell lymphomas 2 [K03096]
SOS1 (136164449): son of sevenless [K03099]
SOS2 (136171844): son of sevenless [K03099]
WNT1 (136166091): wingless-type MMTV integration site family, member 1 [K03209]
POLK (136172008): DNA polymerase kappa [K03511; EC 2.7.7.7]
EGFR (136166522): (RefSeq) epidermal growth factor receptor [K04361; EC 2.7.10.1]
GRB2 (136149081): growth factor receptor-bound protein 2 [K04364]
BRAF (136170752): B-Raf proto-oncogene serine/threonine-protein kinase [K04365; EC 2.7.11.1]
RAF1 (136166927): RAF proto-oncogene serine/threonine-protein kinase [K04366; EC 2.7.11.1]
MAP2K1 (136172493): mitogen-activated protein kinase kinase 1 [K04368; EC 2.7.12.2]
MAP2K2 (136155856): mitogen-activated protein kinase kinase 2 [K04369; EC 2.7.12.2]
MAPK1 (136145840): (RefSeq) mitogen-activated protein kinase 1 isoform X1 [K04371; EC 2.7.11.24]
MAPK3 (136160648): (RefSeq) mitogen-activated protein kinase 3 [K04371; EC 2.7.11.24]
ELK1 (136153355): ETS domain-containing protein Elk-1 [K04375]
MYC (136145030): Myc proto-oncogene protein [K04377]
AXIN2 (136148963): axin 2 [K04385]
TGFBR2 (136166538): TGF-beta receptor type-2 [K04388; EC 2.7.11.30]
GADD45A (136163795): growth arrest and DNA-damage-inducible protein [K04402]
GADD45B (136166980): growth arrest and DNA-damage-inducible protein [K04402]
GADD45G (136176806): growth arrest and DNA-damage-inducible protein [K04402]
TP53 (136149830): tumor protein p53 [K04451]
AKT1 (136147120): RAC serine/threonine-protein kinase [K04456; EC 2.7.11.1]
AKT2 (136161334): RAC serine/threonine-protein kinase [K04456; EC 2.7.11.1]
AKT3 (136168320): RAC serine/threonine-protein kinase [K04456; EC 2.7.11.1]
TCF7L1 (136162844): transcription factor 7-like 1 [K04490]
TCF7L2 (136160134): transcription factor 7-like 2 [K04491]
LEF1 (136147821): lymphoid enhancer-binding factor 1 [K04492]
SMAD2 (136166452): mothers against decapentaplegic homolog 2 [K04500]
SMAD4 (136166473): mothers against decapentaplegic homolog 4 [K04501]
CCND1 (136169829): G1/S-specific cyclin-D1 [K04503]
136157257: bcl-2-like protein 1 [K04570]
136164036: bcl-2-like protein 1 [K04570]
TGFBR1 (136148701): TGF-beta receptor type-1 [K04674; EC 2.7.11.30]
RPS6KB1 (136149127): ribosomal protein S6 kinase beta [K04688; EC 2.7.11.1]
RPS6KB2 (136169799): ribosomal protein S6 kinase beta [K04688; EC 2.7.11.1]
IGF1R (136147032): insulin-like growth factor 1 receptor [K05087; EC 2.7.10.1]
MET (136171193): proto-oncogene tyrosine-protein kinase Met [K05099; EC 2.7.10.1]
HGF (136170686): hepatocyte growth factor [K05460]
NFE2L2 (136165413): nuclear factor erythroid 2-related factor 2 [K05638]
ACTG1 (136149337): (RefSeq) actin, cytoplasmic 2 [K05692]
ACTB (136160283): (RefSeq) actin, cytoplasmic 1 [K05692]
PLCG2 (136160877): phosphatidylinositol phospholipase C, gamma-2 [K05859; EC 3.1.4.11]
SHC1 (136145023): SHC-transforming protein 1 [K06279]
RB1 (136144444): retinoblastoma-associated protein [K06618]
E2F3 (136151638): transcription factor E2F3 [K06620]
136148669: cyclin-dependent kinase inhibitor 2A [K06621]
CDKN1A (136151340): cyclin-dependent kinase inhibitor 1A [K06625]
MTOR (136168380): serine/threonine-protein kinase mTOR [K07203; EC 2.7.11.1]
KRAS (136171512): GTPase KRas [K07827]
NRAS (136147215): (RefSeq) GTPase NRas [K07828]
TGFA (136164483): transforming growth factor, alpha [K08774]
ARAF (136153244): A-Raf proto-oncogene serine/threonine-protein kinase [K08845; EC 2.7.11.1]
E2F2 (136163089): transcription factor E2F2 [K09389]
GAB1 (136145767): GRB2-associated-binding protein 1 [K09593]
DDB2 (136174290): DNA damage-binding protein 2 [K10140]
KEAP1 (136155731): kelch-like protein 19 [K10456]
TERT (136146543): telomerase reverse transcriptase [K11126; EC 2.7.7.49]
ACTL6A (136173525): (RefSeq) actin-like protein 6A [K11340]
SMARCA2 (136148774): SWI/SNF-related matrix-associated actin-dependent regulator of chromatin subfamily A member 2/4 [K11647; EC 5.6.2.-]
SMARCA4 (136155744): SWI/SNF-related matrix-associated actin-dependent regulator of chromatin subfamily A member 2/4 [K11647; EC 5.6.2.-]
SMARCB1 (136145962): SWI/SNF-related matrix-associated actin-dependent regulator of chromatin subfamily B member 1 [K11648]
SMARCC1 (136166876): SWI/SNF-related matrix-associated actin-dependent regulator of chromatin subfamily C [K11649]
SMARCC2 (136167339): SWI/SNF-related matrix-associated actin-dependent regulator of chromatin subfamily C [K11649]
SMARCD2 (136149228): SWI/SNF-related matrix-associated actin-dependent regulator of chromatin subfamily D [K11650]
SMARCD1 (136167141): SWI/SNF-related matrix-associated actin-dependent regulator of chromatin subfamily D [K11650]
SMARCD3 (136170895): SWI/SNF-related matrix-associated actin-dependent regulator of chromatin subfamily D [K11650]
SMARCE1 (136149150): SWI/SNF-related matrix-associated actin-dependent regulator of chromatin subfamily E member 1 [K11651]
ACTL6B (136158591): actin-like protein 6B [K11652]
ARID1A (136164742): AT-rich interactive domain-containing protein 1 [K11653]
ARID1B (136165115): AT-rich interactive domain-containing protein 1 [K11653]
PBRM1 (136166756): protein polybromo-1 [K11757]
ARID2 (136167194): AT-rich interactive domain-containing protein 2 [K11765]
TGFB1 (136161363): transforming growth factor beta-1 [K13375]
TGFB2 (136169988): transforming growth factor beta-2 [K13376]
TGFB3 (136171685): transforming growth factor beta-3 [K13377]
IGF2 (136169851): insulin-like growth factor 2 [K13769]
BAK1 (136151675): Bcl-2 homologous antagonist/killer [K14021]
SHC2 (136167630): SHC-transforming protein 2 [K17447]
SHC3 (136176762): SHC-transforming protein 3 [K17448]
SHC4 (136171655): SHC-transforming protein 4 [K17449]
E2F1 (136157979): transcription factor E2F1 [K17454]
PRKCB (136157384): classical protein kinase C beta type [K19662; EC 2.7.11.13]
PRKCG (136158932): classical protein kinase C gamma type [K19663; EC 2.7.11.13]
TXNRD2 (136145510): thioredoxin reductase (NADPH) [K22182; EC 1.8.1.9]
TXNRD3 (136166975): thioredoxin reductase (NADPH) [K22182; EC 1.8.1.9]
TXNRD1 (136169935): thioredoxin reductase (NADPH) [K22182; EC 1.8.1.9]
PHF10 (136165066): BRG1-associated factor 45A [K22197]
DPF1 (136158757): zinc finger protein neuro-d4/cer-d4 [K22198]
DPF3 (136172128): zinc finger protein neuro-d4/cer-d4 [K22198]
SMAD3 (136171434): mothers against decapentaplegic homolog 3 [K23605]
GSTP1 (136168870): glutathione S-transferase P [K23790; EC 2.5.1.18]
136168871: glutathione S-transferase P [K23790; EC 2.5.1.18]
